# Selenocompound metabolism - Xylella taiwanensis
KEGG pathway xtw00450
Organism: Xylella taiwanensis (Prokaryotes > Bacteria > other Gammaproteobacteria > Xylella)
The steps and any description are KEGG's general ones. This genome's genes are matched to them by orthology.
Class: Metabolism > Metabolism of other amino acids

Reactions
L-Selenocysteine => L-Alanine + Hydrogen selenide. L-Selenocysteine + Reduced acceptor <=> Hydrogen selenide + L-Alanine + Acceptor (R03599, EC 4.4.1.16). Catalysed by cysteine desulfurase / selenocysteine lyase: AB672_08115.
Selenate => Adenylyl selenate. ATP + Selenate <=> Diphosphate + Adenylyl selenate (R04929, EC 2.7.7.4). Catalysed by bifunctional enzyme CysN/CysC: AB672_07975; sulfate adenylyltransferase subunit 2: AB672_07980.
L-Selenocysteine => L-Selenocystathionine. O-Phosphorylhomoserine + L-Selenocysteine <=> L-Selenocystathionine + Orthophosphate (R04944, EC 2.5.1.48). Catalysed by cystathionine gamma-synthase: AB672_11200.
Selenohomocysteine => L-Selenomethionine. Selenohomocysteine + 5-Methyltetrahydropteroyltri-L-glutamate <=> L-Selenomethionine + Tetrahydropteroyltri-L-glutamate (R09365, EC 2.1.1.14). Catalysed by 5-methyltetrahydropteroyltriglutamate--homocysteine methyltransferase: AB672_07510.
L-Selenocysteine => L-Selenocystathionine. O-Succinyl-L-homoserine + L-Selenocysteine <=> L-Selenocystathionine + Succinate (R04946, EC 2.5.1.48). Catalysed by cystathionine gamma-synthase: AB672_11200.
Selenite => Hydrogen selenide. Hydrogen selenide + 3 NADP+ + 3 H2O <=> Selenite + 3 NADPH + 5 H+ (R03596, EC 1.8.1.9). Catalysed by thioredoxin reductase (NADPH): AB672_08250.
Methylselenic acid => Methaneselenol. 2 NADPH + 2 H+ + Methylselenic acid <=> 2 NADP+ + 2 H2O + Methaneselenol (R09372, EC 1.8.1.9). Catalysed by thioredoxin reductase (NADPH): AB672_08250.
